Proline metabolism in Oryza glaberrima

Organism: Oryza glaberrima. PlantSEED functional roles with their genes and reactions; genes were assigned by protein similarity to curated Arabidopsis enzymes.

Arginase (EC 3.5.3.1)
  genes: ORGLA04G0003200
  H2O + L-Arginine => Ornithine + Urea
Ornithine aminotransferase (EC 2.6.1.13)
  genes: ORGLA03G0254900
  2-Oxoglutarate + Ornithine <=> L-Glutamate + L-Glutamate5-semialdehyde
Glutamate 5-kinase (EC 2.7.2.11)
  genes: LOC127775818 (ORGLA01G0310900), LOC127772899 (ORGLA05G0163900)
  ATP + NADPH + L-Glutamate + H+ <=> NADP + ADP + Phosphate + L-Glutamate5-semialdehyde
Pyrroline-5-carboxylate reductase (EC 1.5.1.2)
  genes: LOC127774156 (ORGLA01G0376900)
  NADPH + 2 H+ + 1-Pyrroline-5-carboxylate => NADP + L-Proline

Class: Amino acids

MetaCyc pathways covered: L-arginine degradation VI (arginase 2 pathway); L-proline biosynthesis I; L-proline biosynthesis III